Phospholipid biosynthesis in Rugamonas DEMB1

Genome GCF_029834475.1 (Betaproteobacteria); 6 of 8 orthologous groups present.

- PlsC, 1-acyl-sn-glycerol-3-phosphate acyltransferase (COG0204; EC 2.3.1.51): QC826_RS02965 (WP_099415351.1, 246 aa), QC826_RS06960 (WP_279764960.1, 628 aa), QC826_RS10270 (WP_313872873.1, 185 aa)
- CdsA, CDP-diglyceride synthetase (COG0575; EC 2.7.7.41): QC826_RS16305 (WP_279761582.1, 276 aa)
- Cls, Phosphatidylserine/phosphatidylglycerophosphate/cardiolipin synthase (COG1502; EC 2.7.8.8): QC826_RS23950 (WP_279762760.1, 404 aa), QC826_RS26650 (WP_279763166.1, 388 aa)
- Psd, Phosphatidylserine decarboxylase (COG0688; EC 4.1.1.65): QC826_RS10385 (WP_279765530.1, 281 aa)
- PgsA, Phosphatidylglycerophosphate synthase (COG0558; EC 2.7.8.5): QC826_RS09285 (WP_279765322.1, 194 aa)
- PgpB, Membrane-associated phospholipid phosphatase (COG0671; EC 3.1.3.27): QC826_RS19470 (WP_279762038.1, 232 aa)
Not found in this genome: PlsB (COG2937), PgpA (COG1267)
